# Cytoskeleton organisation > microfilament network > actin-membrane compartment interaction > NET-type actin-membrane nexus protein families

Organism: Eucalyptus grandis
Source: MapMan bin assignment (PLAZA 5.0)

Cytoskeleton organisation > microfilament network > actin-membrane compartment interaction > NET-type actin-membrane nexus protein families > actin-binding protein (NET1) (3):
- LOC104456962 (protein NETWORKED 1D)
- LOC104414765 (protein NETWORKED 1A)
- LOC104426641 (protein NETWORKED 1D)

Cytoskeleton organisation > microfilament network > actin-membrane compartment interaction > NET-type actin-membrane nexus protein families > actin-binding protein (NET2) (3):
- LOC104420294 (protein NETWORKED 2D)
- LOC104449189 (protein NETWORKED 2A)
- Eucgr.L02805

Cytoskeleton organisation > microfilament network > actin-membrane compartment interaction > NET-type actin-membrane nexus protein families > actin-binding protein (NET3) (1):
LOC104426724

Cytoskeleton organisation > microfilament network > actin-membrane compartment interaction > NET-type actin-membrane nexus protein families > actin-binding protein (NET4) (2):
- LOC104454477 (protein NETWORKED 4B)
- LOC104434146 (protein NETWORKED 4A)

Identifier: 20.2.5.1
Parent bin: Cytoskeleton organisation > microfilament network > actin-membrane compartment interaction
Child terms with annotated genes: Cytoskeleton organisation > microfilament network > actin-membrane compartment interaction > NET-type actin-membrane nexus protein families > actin-binding protein (NET1) (3); Cytoskeleton organisation > microfilament network > actin-membrane compartment interaction > NET-type actin-membrane nexus protein families > actin-binding protein (NET2) (3); Cytoskeleton organisation > microfilament network > actin-membrane compartment interaction > NET-type actin-membrane nexus protein families > actin-binding protein (NET3) (1); Cytoskeleton organisation > microfilament network > actin-membrane compartment interaction > NET-type actin-membrane nexus protein families > actin-binding protein (NET4) (2)
